Organism: Cardamine hirsuta
Source: MapMan bin assignment (PLAZA 5.0)

Genes assigned to this bin (1):
- CARHR103100

MapMan bin: Protein modification > glycosylation > N-linked glycosylation > complex N-glycan maturation > N-acetylglucosaminyltransferase (GnT-II)
Identifier: 18.1.1.6.6
Parent bin: Protein modification > glycosylation > N-linked glycosylation > complex N-glycan maturation
